Glycogen biosynthesis in Erithacus rubecula

Class: Glycan biosynthesis. Proteins placed by automatic annotation (unreviewed entries).

Member: glycogen(starch) synthase (EC 2.4.1.11). Genes: Gys2 (ERIRUB_R02134, A0A7K7GR42)
  [(1->4)-alpha-D-glucosyl](n) + UDP-alpha-D-glucose = [(1->4)-alpha-D-glucosyl](n+1) + UDP + H(+) [RHEA:18549]
Member: UTP--glucose-1-phosphate uridylyltransferase (EC 2.7.7.9). Genes: Ugp2 (ERIRUB_R12600, A0A7K7GK34)
  alpha-D-glucose 1-phosphate + UTP + H(+) = UDP-alpha-D-glucose + diphosphate [RHEA:19889]
